Pathway: Carbapenem biosynthesis - Desulfobulbus oralis
KEGG pathway deo00332
Organism: Desulfobulbus oralis (Prokaryotes > Bacteria > Thermodesulfobacteriota > Desulfobulbus)
Projected from a reference pathway through KEGG orthologs, so not all of it need apply to this organism.
Class: Metabolism > Biosynthesis of other secondary metabolites

Reactions
- L-Glutamate => L-Glutamyl 5-phosphate. ATP + L-Glutamate <=> ADP + L-Glutamyl 5-phosphate (R00239, EC 2.7.2.11). Catalysed by glutamate 5-kinase: CAY53_08470.
- L-Glutamyl 5-phosphate => L-Glutamate 5-semialdehyde. L-Glutamate 5-semialdehyde + Orthophosphate + NADP+ <=> L-Glutamyl 5-phosphate + NADPH + H+ (R03313, EC 1.2.1.41). Catalysed by glutamate-5-semialdehyde dehydrogenase: CAY53_08475.
